Organism: Aliivibrio fischeri ES114. Proteins placed by automatic annotation (unreviewed entries).

Member: long-chain-fatty-acyl-CoA reductase (EC 1.2.1.50). Genes: luxC (VF_A0923, Q5DZ03)
  a long-chain fatty aldehyde + NADP(+) + CoA = a long-chain fatty acyl-CoA + NADPH + H(+) [RHEA:15437]

Pathway: fatty acid reduction for biolumincescence (lipid metabolism) in Aliivibrio fischeri ES114.
